Pathway: Taurine and hypotaurine metabolism - Flavobacterium ammonificans
KEGG pathway fao00430
Organism: Flavobacterium ammonificans (Prokaryotes > Bacteria > Bacteroidota > Flavobacterium)
The steps and any description are KEGG's general ones. This genome's genes are matched to them by orthology.
Class: Metabolism > Metabolism of other amino acids

[Reactions]
* Taurine => 5-L-Glutamyl-taurine. (5-L-Glutamyl)-peptide + Taurine <=> Peptide + 5-L-Glutamyl-taurine (R01687, EC 2.3.2.2). Catalysed by gamma-glutamyltranspeptidase / glutathione hydrolase: ggt (SHINM13_18400).
* L-Alanine <=> Pyruvate. L-Alanine + NAD+ + H2O <=> Pyruvate + Ammonia + NADH + H+ (R00396, EC 1.4.1.1). Catalysed by alanine dehydrogenase: SHINM13_00160, ald (SHINM13_16580).
